Organism: Acer truncatum
Source: MapMan bin assignment (PLAZA 5.0)

Component COP1 (2):
Atru.chr6.3264, Atru.chr10.2312

Regulator component SPA (2):
Atru.chr5.625, Atru.chr9.2051

MapMan bin: External stimuli response > light > red/far red light > substrate adaptor module of CUL4-DDB1 ubiquitin ligase complex
Identifier: 26.1.1.3
Parent bin: External stimuli response > light > red/far red light
Child terms with annotated genes: External stimuli response > light > red/far red light > substrate adaptor module of CUL4-DDB1 ubiquitin ligase complex > component COP1 (2); External stimuli response > light > red/far red light > substrate adaptor module of CUL4-DDB1 ubiquitin ligase complex > regulator component SPA (2)
